Protein translocation > nucleus > nucleocytoplasmic transport > cargo receptor activities
Schrenkiella parvula, MapMan bin assignment (PLAZA 5.0)

Identifier: 23.5.1.2
Parent bin: Protein translocation > nucleus > nucleocytoplasmic transport
Child terms with annotated genes: Protein translocation > nucleus > nucleocytoplasmic transport > cargo receptor activities > import karyopherin (IMPA) (7); Protein translocation > nucleus > nucleocytoplasmic transport > cargo receptor activities > export karyopherin (XPO2) (1); Protein translocation > nucleus > nucleocytoplasmic transport > cargo receptor activities > export karyopherin (XPO3/XPOT) (1); Protein translocation > nucleus > nucleocytoplasmic transport > cargo receptor activities > transport karyopherin (XPO4) (1); Protein translocation > nucleus > nucleocytoplasmic transport > cargo receptor activities > transport karyopherin (XPO5) (2); Protein translocation > nucleus > nucleocytoplasmic transport > cargo receptor activities > export karyopherin (XPO7) (1); Protein translocation > nucleus > nucleocytoplasmic transport > cargo receptor activities > transport karyopherin (TNPO3) (2); Protein translocation > nucleus > nucleocytoplasmic transport > cargo receptor activities > transport karyopherin (PLANTKAP) (1); Protein translocation > nucleus > nucleocytoplasmic transport > cargo receptor activities > import karyopherin (IMB1) (5); Protein translocation > nucleus > nucleocytoplasmic transport > cargo receptor activities > import karyopherin (IMB2) (1); Protein translocation > nucleus > nucleocytoplasmic transport > cargo receptor activities > import karyopherin (IMB3) (1); Protein translocation > nucleus > nucleocytoplasmic transport > cargo receptor activities > import karyopherin (IMB4) (1); Protein translocation > nucleus > nucleocytoplasmic transport > cargo receptor activities > import karyopherin (IMB5) (1); Protein translocation > nucleus > nucleocytoplasmic transport > cargo receptor activities > import karyopherin (KA120) (1); Protein translocation > nucleus > nucleocytoplasmic transport > cargo receptor activities > import karyopherin (SAD2/EMA1) (2); Protein translocation > nucleus > nucleocytoplasmic transport > cargo receptor activities > export karyopherin (XPO1) (2)

Protein translocation > nucleus > nucleocytoplasmic transport > cargo receptor activities > import karyopherin (IMPA) (7):
- Sp1g07880
- Sp2g19660
- Sp3g04600
- Sp3g05690
- Sp6g02050
- Sp6g39620
- Sp7g14620

Protein translocation > nucleus > nucleocytoplasmic transport > cargo receptor activities > export karyopherin (XPO2) (1):
- Sp4g28560

Protein translocation > nucleus > nucleocytoplasmic transport > cargo receptor activities > export karyopherin (XPO3/XPOT) (1):
- Sp5g27640

Protein translocation > nucleus > nucleocytoplasmic transport > cargo receptor activities > transport karyopherin (XPO4) (1):
- Sp3g03340

Protein translocation > nucleus > nucleocytoplasmic transport > cargo receptor activities > transport karyopherin (XPO5) (2):
- Sp2g20420
- Sp3g03870

Protein translocation > nucleus > nucleocytoplasmic transport > cargo receptor activities > export karyopherin (XPO7) (1):
Sp6g36790

Protein translocation > nucleus > nucleocytoplasmic transport > cargo receptor activities > transport karyopherin (TNPO3) (2):
- Sp1g11500
- Sp2g25780

Protein translocation > nucleus > nucleocytoplasmic transport > cargo receptor activities > transport karyopherin (PLANTKAP) (1):
- Sp3g15510

Protein translocation > nucleus > nucleocytoplasmic transport > cargo receptor activities > import karyopherin (IMB1) (5):
SpUn0909_0020, Sp3g07340, Sp6g15610, SpUn0909_0010, Sp3g07360

Protein translocation > nucleus > nucleocytoplasmic transport > cargo receptor activities > import karyopherin (IMB2) (1):
- Sp3g30230

Protein translocation > nucleus > nucleocytoplasmic transport > cargo receptor activities > import karyopherin (IMB3) (1):
- Sp6g24590

Protein translocation > nucleus > nucleocytoplasmic transport > cargo receptor activities > import karyopherin (IMB4) (1):
- Sp7g25600

Protein translocation > nucleus > nucleocytoplasmic transport > cargo receptor activities > import karyopherin (IMB5) (1):
- Sp1g22490

Protein translocation > nucleus > nucleocytoplasmic transport > cargo receptor activities > import karyopherin (KA120) (1):
Sp3g07380

Protein translocation > nucleus > nucleocytoplasmic transport > cargo receptor activities > import karyopherin (SAD2/EMA1) (2):
Sp4g14060 Sp5g03960

Protein translocation > nucleus > nucleocytoplasmic transport > cargo receptor activities > export karyopherin (XPO1) (2):
- Sp6g27120
- Sp3g02150
